# Mucin type O-glycan biosynthesis - Sarcophilus harrisii (Tasmanian devil)
KEGG pathway shr00512
Organism: Sarcophilus harrisii (Tasmanian devil) (Eukaryotes > Animals > Mammals > other Metatheria)
The steps and any description are KEGG's general ones. This genome's genes are matched to them by orthology.
Class: Metabolism > Glycan biosynthesis and metabolism

[O-glycan biosynthesis, mucin type core (module M00056, partly present)]
1) [Protein]-L-serine + UDP-N-acetyl-D-galactosamine => Tn antigen. UDP-N-acetyl-D-galactosamine + [Protein]-L-serine <=> UDP + Tn antigen (R05907, EC 2.4.1.41). Catalysed by polypeptide N-acetylgalactosaminyltransferase: 100913276, 100913537, GALNT12 (100914362), GALNT3 (100917578), GALNT17 (100918298), GALNT11 (100920318), GALNT18 (100921891), GALNT10 (100925221), GALNT16 (100925740), GALNT1 (100928169), GALNT5 (100930509), GALNT2 (100932016), GALNT9 (100932845), 100933497, GALNT14 (100934394), GALNT7 (100934808), 100935070, 100935246, 116419469, GALNT15 (116419572), GALNT13 (116422467).
2) Tn antigen => Thomsen-Friedenreich antigen. UDP-D-galactose + Tn antigen <=> UDP + Thomsen-Friedenreich antigen (R05908, EC 2.4.1.122). Catalysed by glycoprotein-N-acetylgalactosamine 3-beta-galactosyltransferase: C1GALT1 (100932643); C1GALT1-specific chaperone 1: C1GALT1C1 (100934128).
3) Thomsen-Friedenreich antigen => (Gal)1 (GalNAc)1 (GlcNAc)1 (Ser/Thr)1. UDP-N-acetyl-D-glucosamine + Thomsen-Friedenreich antigen <=> UDP + G00025 (R05912, EC 2.4.1.102). Catalysed by beta-1,3-galactosyl-O-glycosyl-glycoprotein beta-1,6-N-acetylglucosaminyltransferase: GCNT1 (100921847); N-acetylglucosaminyltransferase 3, mucin type: GCNT3 (111718498); beta-1,6-N-acetylglucosaminyltransferase 4: GCNT4 (100921134).
4) From the product of step 1: Tn antigen => (GalNAc)1 (GlcNAc)1 (Ser/Thr)1. Reaction R05909. No gene is listed for this step.
5) (GalNAc)1 (GlcNAc)1 (Ser/Thr)1 => (GalNAc)1 (GlcNAc)2 (Ser/Thr)1. UDP-N-acetyl-D-glucosamine + G00028 <=> UDP + G00029 (R05915, EC 2.4.1.148). Catalysed by N-acetylglucosaminyltransferase 3, mucin type: GCNT3.
6) From the product of step 1: Tn antigen => (GalNAc)1 (GlcNAc)1 (Ser/Thr)1. UDP-N-acetyl-D-glucosamine + Tn antigen <=> UDP + G00031 (R05910, EC 2.4.1.102). Catalysed by beta-1,3-galactosyl-O-glycosyl-glycoprotein beta-1,6-N-acetylglucosaminyltransferase: GCNT1.

[Further reactions]
- Tn antigen => Sialyl-Tn antigen. CMP-N-acetylneuraminate + Tn antigen <=> CMP + Sialyl-Tn antigen (R05911, EC 2.4.3.3). Catalysed by alpha-N-acetylgalactosaminide alpha-2,6-sialyltransferase (sialyltransferase 7A): ST6GALNAC1 (100913684).
- Thomsen-Friedenreich antigen => Sialyl T antigen. CMP-N-acetylneuraminate + Thomsen-Friedenreich antigen <=> CMP + Sialyl T antigen (R05913, EC 2.4.3.4). Catalysed by beta-galactoside alpha-2,3-sialyltransferase (sialyltransferase 4A): ST3GAL1 (100924982); beta-galactoside alpha-2,3-sialyltransferase (sialyltransferase 4B): ST3GAL2 (100932061).
- Sialyl T antigen => (Gal)1 (GalNAc)1 (Neu5Ac)2 (Ser/Thr)1. CMP-N-acetylneuraminate + Sialyl T antigen <=> CMP + G00027 (R05914, EC 2.4.3.3, 2.4.3.7). Catalysed by N-acetylgalactosaminide alpha-2,6-sialyltransferase (sialyltransferase 7C): ST6GALNAC3 (100919945); N-acetylgalactosaminide alpha-2,6-sialyltransferase (sialyltransferase 7D): ST6GALNAC4 (100921479); alpha-N-acetylgalactosaminide alpha-2,6-sialyltransferase (sialyltransferase 7A): ST6GALNAC1; alpha-N-acetylgalactosaminide alpha-2,6-sialyltransferase (sialyltransferase 7B): ST6GALNAC2 (100914208).
- Thomsen-Friedenreich antigen => (Gal)1 (GalNAc)1 (Neu5Ac)1 (Ser/Thr)1. CMP-N-acetylneuraminate + Thomsen-Friedenreich antigen <=> CMP + G10794 (R12704, EC 2.4.3.3). Catalysed by alpha-N-acetylgalactosaminide alpha-2,6-sialyltransferase (sialyltransferase 7A): ST6GALNAC1; alpha-N-acetylgalactosaminide alpha-2,6-sialyltransferase (sialyltransferase 7B): ST6GALNAC2.
- Thomsen-Friedenreich antigen => (Gal)1 (GalNAc)1 (GlcNAc)1 (Ser/Thr)1. UDP-N-acetyl-D-glucosamine + Thomsen-Friedenreich antigen <=> UDP + G13153 (R12705). Catalysed by beta-1,3-N-acetylglucosaminyltransferase 3: B3GNT3 (100920625).
- (GalNAc)1 (GlcNAc)1 (Ser/Thr)1 => (Gal)1 (GalNAc)1 (GlcNAc)1 (Ser/Thr)1. UDP-D-galactose + G00031 <=> UDP + G00032 (R07628, EC 2.4.1.-). Catalysed by beta-1,4-galactosyltransferase 5: B4GALT5 (100921485).
